Protoporphyrin-IX biosynthesis in Carassius auratus

Class: Porphyrin-containing compound metabolism. Proteins placed by automatic annotation (unreviewed entries).

Sub-pathway: 5-aminolevulinate from glycine
Step 1 of 1: 5-aminolevulinate synthase (EC 2.3.1.37). Genes: LOC113054922 (A0A6P6KW28), alas1 (A0A6P6MKN9), LOC113100310 (A0A6P6PJE0), LOC113107212 (A0A6P6PUV6)
  succinyl-CoA + glycine + H(+) = 5-aminolevulinate + CO2 + CoA [RHEA:12921]

Sub-pathway: coproporphyrinogen-III from 5-aminolevulinate
Step 1 of 4: porphobilinogen synthase (EC 4.2.1.24). Genes: LOC113049858 (A0A6P6K8T7), alad (A0A6P6NMV0)
  2 5-aminolevulinate = porphobilinogen + 2 H2O + H(+) [RHEA:24064]
Step 2 of 4: hydroxymethylbilane synthase (EC 2.5.1.61). Genes: hmbsa (A0A6P6K5M5), LOC113058444 (A0A6P6LC12), hmbsb (A0A6P6QXJ1)
  4 porphobilinogen + H2O = hydroxymethylbilane + 4 NH4(+) [RHEA:13185]
Step 3 of 4: uroporphyrinogen-III synthase (EC 4.2.1.75). Genes: uros (A0A6P6QFB6)
  hydroxymethylbilane = uroporphyrinogen III + H2O [RHEA:18965]
Step 4 of 4: uroporphyrinogen decarboxylase (EC 4.1.1.37). Genes: LOC113045562 (A0A6P6JRA4), LOC113117503 (A0A6P6R9A6)
  uroporphyrinogen III + 4 H(+) = coproporphyrinogen III + 4 CO2 [RHEA:19865]
  uroporphyrinogen I + 4 H(+) = coproporphyrinogen I + 4 CO2 [RHEA:31239]

Sub-pathway: protoporphyrinogen-IX from coproporphyrinogen-III (O2 route)
Step 1 of 1: coproporphyrinogen oxidase (EC 1.3.3.3). Genes: LOC113069884 (A0A6P6MQR3), LOC113107972 (A0A6P6PZI5)
  coproporphyrinogen III + O2 + 2 H(+) = protoporphyrinogen IX + 2 CO2 + 2 H2O [RHEA:18257]

Sub-pathway: protoporphyrin-IX from protoporphyrinogen-IX
Step 1 of 1: protoporphyrinogen oxidase (EC 1.3.3.4). Genes: LOC113059539 (A0A6P6LH07)
  protoporphyrinogen IX + 3 O2 = protoporphyrin IX + 3 H2O2 [RHEA:25576]

Not placed at a step:
Other members. Genes: LOC113058444 (A0A6P6LFE0)
